Organism: Beta vulgaris subsp. vulgaris
Source: MapMan bin assignment (MapMan store resource 534)

Genes assigned to this bin (1):
- bv6_155740_wuuo

MapMan bin: Nutrient uptake > nitrogen assimilation > nitrate uptake system > transcriptional repressor (NIGT)
Identifier: 25.1.2.3
Parent bin: Nutrient uptake > nitrogen assimilation > nitrate uptake system
